Organism: Rothia dentocariosa ATCC 17931, genome GCF_000164695.2 (Actinomycetota); 5 of 11 orthologous groups of one pathway present.

- Upp, Uracil phosphoribosyltransferase (COG0035; EC 2.4.2.9): HMPREF0733_RS03075 (WP_013397921.1, 212 aa)
- PyrR, Uracil phosphoribosyltransferase (COG2065; EC 2.4.2.9): HMPREF0733_RS09545 (WP_275042515.1, 196 aa)
- Udk, Uridine kinase (COG0572; EC 2.7.1.48): HMPREF0733_RS06260 (WP_013398527.1, 215 aa)
- NrdB, Ribonucleotide reductase beta subunit (COG0208; EC 1.17.4.1): HMPREF0733_RS09825 (WP_013399168.1, 325 aa)
- NrdA, Ribonucleotide reductase alpha subunit (COG0209; EC 1.17.4.1): HMPREF0733_RS09830 (WP_013399169.1, 726 aa)
Not found in this genome: Cdd (COG0295), SsnA (COG0402), DeoA (COG0213), Tdk (COG1435), Udp (COG2820), URH1 (COG1957)

Pathway or system: Pyrimidine salvage.
